Pathway: Benzoate degradation - Pseudomonas shahriarae
KEGG pathway pshh00362
Organism: Pseudomonas shahriarae (Prokaryotes > Bacteria > other Gammaproteobacteria > Pseudomonas)
Derived from the reference map by orthology, which does not show that the pathway is active here.
Class: Metabolism > Xenobiotics biodegradation and metabolism

## Catechol ortho-cleavage, catechol => 3-oxoadipate (module M00568, complete in this genome)
Step 1: Catechol => cis,cis-Muconate. Catechol + Oxygen <=> cis,cis-Muconate (R00817, EC 1.13.11.1). Catalysed by catechol 1,2-dioxygenase: catA (HU773_004265).
Step 2: cis,cis-Muconate <=> (S)-5-Oxo-2,5-dihydrofuran-2-acetate (R06989, EC 5.5.1.1). Catalysed by muconate cycloisomerase: HU773_004255.
Step 3: (S)-5-Oxo-2,5-dihydrofuran-2-acetate <=> 2-Oxo-2,3-dihydrofuran-5-acetate (R06990, EC 5.3.3.4). Catalysed by muconolactone D-isomerase: catC (HU773_004260).
Step 4: 2-Oxo-2,3-dihydrofuran-5-acetate => 3-Oxoadipate. 2-Oxo-2,3-dihydrofuran-5-acetate + H2O <=> 3-Oxoadipate (R02991, EC 3.1.1.24). Catalysed by 3-oxoadipate enol-lactonase: pcaD (HU773_007160), HU773_007900.

## Further reactions
* Cyclohexane-1-carboxylate => trans-4-Hydroxycyclohexanecarboxylate. Cyclohexane-1-carboxylate + 2 Reduced ferredoxin + Oxygen + 2 H+ <=> trans-4-Hydroxycyclohexanecarboxylate + 2 Oxidized ferredoxin + H2O (R13327, EC 1.14.15.40). Catalysed by ferredoxin, 2Fe-2S: fdx (HU773_006095).
* 3-Oxoadipyl-CoA => Succinyl-CoA + Acetyl-CoA. Succinyl-CoA + Acetyl-CoA <=> CoA + 3-Oxoadipyl-CoA (R00829, EC 2.3.1.16, 2.3.1.174). Catalysed by acetyl-CoA acyltransferase: HU773_009795, fadA (HU773_019605); 3-oxoadipyl-CoA thiolase: pcaF (HU773_007135).
* 3,4-Dihydroxybenzoate => 3-Carboxy-cis,cis-muconate. 3,4-Dihydroxybenzoate + Oxygen <=> 3-Carboxy-cis,cis-muconate (R01631, EC 1.13.11.3). Catalysed by protocatechuate 3,4-dioxygenase, alpha subunit: pcaG (HU773_007145); protocatechuate 3,4-dioxygenase, beta subunit: pcaH (HU773_007140).
* 3-Carboxy-cis,cis-muconate => 2-Carboxy-2,5-dihydro-5-oxofuran-2-acetate. 2-Carboxy-2,5-dihydro-5-oxofuran-2-acetate <=> 3-Carboxy-cis,cis-muconate (R03307, EC 5.5.1.2). Catalysed by 3-carboxy-cis,cis-muconate cycloisomerase: HU773_007155.
* 2-Carboxy-2,5-dihydro-5-oxofuran-2-acetate <=> 2-Oxo-2,3-dihydrofuran-5-acetate. 2-Carboxy-2,5-dihydro-5-oxofuran-2-acetate <=> 2-Oxo-2,3-dihydrofuran-5-acetate + CO2 (R03470, EC 4.1.1.44). Catalysed by 4-carboxymuconolactone decarboxylase: pcaC (HU773_007165), HU773_017505, HU773_023545.
* 4-Hydroxybenzoate <=> 3,4-Dihydroxybenzoate. 4-Hydroxybenzoate + Oxygen + NADPH + H+ <=> 3,4-Dihydroxybenzoate + NADP+ + H2O (R01298, EC 1.14.13.2). Catalysed by p-hydroxybenzoate 3-monooxygenase: pobA (HU773_007670).
* 4-Hydroxybenzoyl-CoA => 4-Hydroxybenzoate. 4-Hydroxybenzoyl-CoA + H2O <=> 4-Hydroxybenzoate + CoA (R01301, EC 3.1.2.23). Catalysed by 4-hydroxybenzoyl-CoA thioesterase: ybgC (HU773_021550).
* 3-Hydroxypimeloyl-CoA => 3-Oxopimeloyl-CoA. 3-Hydroxypimeloyl-CoA + NAD+ <=> 3-Oxopimeloyl-CoA + NADH + H+ (R05305, EC 1.1.1.35). Catalysed by 3-hydroxyacyl-CoA dehydrogenase / enoyl-CoA hydratase / 3-hydroxybutyryl-CoA epimerase: HU773_020250; 3-hydroxyacyl-CoA dehydrogenase / enoyl-CoA hydratase / 3-hydroxybutyryl-CoA epimerase / enoyl-CoA isomerase: fadB (HU773_019610).
* 3-Oxopimeloyl-CoA => Glutaryl-CoA. 3-Oxopimeloyl-CoA + CoA <=> Glutaryl-CoA + Acetyl-CoA (R05586, EC 2.3.1.16). Catalysed by acetyl-CoA acyltransferase: HU773_009795, fadA.
* Glutaryl-CoA => Crotonoyl-CoA. Glutaryl-CoA + Electron-transferring flavoprotein <=> Crotonoyl-CoA + Reduced electron-transferring flavoprotein + CO2 (R02488, EC 1.3.8.6). Catalysed by glutaryl-CoA dehydrogenase: HU773_001530.
* Crotonoyl-CoA => (S)-3-Hydroxybutanoyl-CoA. (S)-3-Hydroxybutanoyl-CoA <=> Crotonoyl-CoA + H2O (R03026, EC 4.2.1.17). Catalysed by enoyl-CoA hydratase: HU773_013135; 3-hydroxyacyl-CoA dehydrogenase / enoyl-CoA hydratase / 3-hydroxybutyryl-CoA epimerase: HU773_020250; 3-hydroxyacyl-CoA dehydrogenase / enoyl-CoA hydratase / 3-hydroxybutyryl-CoA epimerase / enoyl-CoA isomerase: fadB.
* Acetoacetyl-CoA => Acetyl-CoA. 2 Acetyl-CoA <=> CoA + Acetoacetyl-CoA (R00238, EC 2.3.1.16, 2.3.1.9). Catalysed by acetyl-CoA C-acetyltransferase: HU773_003990, HU773_011790, HU773_013125, HU773_017260, HU773_020255; acetyl-CoA acyltransferase: HU773_009795, fadA.
* Benzoate => (1R,6S)-1,6-Dihydroxycyclohexa-2,4-diene-1-carboxylate. Benzoate + NADH + H+ + Oxygen <=> (1R,6S)-1,6-Dihydroxycyclohexa-2,4-diene-1-carboxylate + NAD+ (R05621, EC 1.14.12.10). Catalysed by benzoate/toluate 1,2-dioxygenase subunit alpha: HU773_013505; benzoate/toluate 1,2-dioxygenase subunit beta: benB (HU773_013510); benzoate/toluate 1,2-dioxygenase reductase component: HU773_013515.
* (1R,6S)-1,6-Dihydroxycyclohexa-2,4-diene-1-carboxylate => Catechol. (1R,6S)-1,6-Dihydroxycyclohexa-2,4-diene-1-carboxylate + NAD+ <=> Catechol + NADH + CO2 + H+ (R00813, EC 1.3.1.25). Catalysed by dihydroxycyclohexadiene carboxylate dehydrogenase: HU773_013520.
* Benzoate => (1R,6S)-1,6-Dihydroxycyclohexa-2,4-diene-1-carboxylate. Benzoate + NADPH + H+ + Oxygen <=> (1R,6S)-1,6-Dihydroxycyclohexa-2,4-diene-1-carboxylate + NADP+ (R05622, EC 1.14.12.10). Catalysed by benzoate/toluate 1,2-dioxygenase subunit alpha: HU773_013505; benzoate/toluate 1,2-dioxygenase subunit beta: benB; benzoate/toluate 1,2-dioxygenase reductase component: HU773_013515.

## Modules complete in this genome
* Benzoate degradation, benzoate => catechol / methylbenzoate => methylcatechol (M00551)
* Catechol ortho-cleavage, catechol => 3-oxoadipate (M00568)
